Pyridoxal 5'-phosphate biosynthesis in Nocardioides ganghwensis

Class: Cofactor biosynthesis. Proteins placed by automatic annotation (unreviewed entries).

Member: pyridoxal 5'-phosphate synthase (glutamine hydrolyzing) (EC 4.3.3.6). Genes: pdxS (EUA07_10845, A0A4V1RMI3)
  aldehydo-D-ribose 5-phosphate + D-glyceraldehyde 3-phosphate + L-glutamine = pyridoxal 5'-phosphate + L-glutamate + phosphate + 3 H2O + H(+) [RHEA:31507]
Member: pyridoxal 5'-phosphate synthase (glutamine hydrolyzing) (EC 4.3.3.6); glutaminase (EC 3.5.1.2). Genes: pdxT (EUA07_10855, A0A4Q2SEW1)
  aldehydo-D-ribose 5-phosphate + D-glyceraldehyde 3-phosphate + L-glutamine = pyridoxal 5'-phosphate + L-glutamate + phosphate + 3 H2O + H(+) [RHEA:31507]
  L-glutamine + H2O = L-glutamate + NH4(+) [RHEA:15889]
